Protein biosynthesis > aminoacyl-tRNA synthetase activities > methionine-tRNA ligase
Saccharum spontaneum, MapMan bin assignment (PLAZA 5.0)

Identifier: 17.2.14
Parent bin: Protein biosynthesis > aminoacyl-tRNA synthetase activities

Genes assigned to this bin (11):
- Sspon.03G0003720-1P
- Sspon.01G0036070-2D
- Sspon.04G0031440-2D
- Sspon.03G0003720-1A
- Sspon.01G0036080-2D
- Sspon.01G0036070-1B
- Sspon.01G0017530-1A
- Sspon.03G0003760-4D
- Sspon.04G0031440-1C
- Sspon.03G0003720-2B
- Sspon.01G0017530-2D
